MapMan bin: Protein biosynthesis > organelle machinery > mitochondrial ribosome biogenesis > small ribosomal subunit proteome > component bS16m
Species: Oryza sativa Japonica Group
Database: MapMan bin assignment (MapMan store resource 541)
Identifier: 17.6.1.3.15
Parent bin: Protein biosynthesis > organelle machinery > mitochondrial ribosome biogenesis > small ribosomal subunit proteome

Genes assigned to this bin (2):
- LOC4346044 (small ribosomal subunit protein bS16m/bS16c)
- LOC4347467 (small ribosomal subunit protein bS16m/bS16c)
